L-phenylalanine degradation in Chryseobacterium oncorhynchi

Class: Amino-acid degradation. Proteins placed by automatic annotation (unreviewed entries).

Other members. Genes: fahA (C1638_016185, A0A316WKU8)
